Organism: Pseudomonas meliae. Proteins placed by automatic annotation (unreviewed entries).

Sub-pathway: FMN from riboflavin (ATP route)
Step 1 of 1: riboflavin kinase (EC 2.7.1.26); FAD synthase (EC 2.7.7.2). Genes: ALO64_02995 (A0A0P9U4F6)
  riboflavin + ATP = FMN + ADP + H(+) [RHEA:14357]
  FMN + ATP + H(+) = FAD + diphosphate [RHEA:17237]

Pathway: FMN biosynthesis (cofactor biosynthesis) in Pseudomonas meliae.
